Vitamin B6 metabolism - Pieris rapae (cabbage white)
KEGG pathway prap00750
Organism: Pieris rapae (cabbage white) (Eukaryotes > Animals > Insects > Lepidoptera)
Derived from the reference map by orthology, which does not show that the pathway is active here.
Class: Metabolism > Metabolism of cofactors and vitamins

Reactions
- 2-Oxo-3-hydroxy-4-phosphobutanoate <=> O-Phospho-4-hydroxy-L-threonine. O-Phospho-4-hydroxy-L-threonine + 2-Oxoglutarate <=> 2-Oxo-3-hydroxy-4-phosphobutanoate + L-Glutamate (R05085, EC 2.6.1.52). Catalysed by phosphoserine aminotransferase: Psat1 (111000595).
- Pyridoxine phosphate => Pyridoxal phosphate. Pyridoxine phosphate + Oxygen <=> Hydrogen peroxide + Pyridoxal phosphate (R00278, EC 1.4.3.5). Catalysed by pyridoxamine 5'-phosphate oxidase: Pnpo (110998025).
- Pyridoxal => Pyridoxal phosphate. ATP + Pyridoxal <=> ADP + Pyridoxal phosphate (R00174, EC 2.7.1.35). Catalysed by pyridoxine kinase: Pdxk (110992357).
- Pyridoxal phosphate => Pyridoxal. Pyridoxal phosphate + H2O <=> Pyridoxal + Orthophosphate (R00173, EC 3.1.3.74). Catalysed by pyridoxal phosphate phosphatase PHOSPHO2: 110993710.
- Pyridoxine <=> Pyridoxal. Pyridoxine + Oxygen <=> Pyridoxal + Hydrogen peroxide (R01711, EC 1.4.3.5). Catalysed by pyridoxamine 5'-phosphate oxidase: Pnpo.
- Pyridoxine => Pyridoxine phosphate. ATP + Pyridoxine <=> ADP + Pyridoxine phosphate (R01909, EC 2.7.1.35). Catalysed by pyridoxine kinase: Pdxk.
- Pyridoxine phosphate => Pyridoxine. Pyridoxine + Orthophosphate <=> Pyridoxine phosphate + H2O (R01911, EC 3.1.3.74). Catalysed by pyridoxal phosphate phosphatase PHOSPHO2: 110993710.
- Pyridoxamine phosphate => Pyridoxal phosphate. Pyridoxamine phosphate + H2O + Oxygen <=> Pyridoxal phosphate + Ammonia + Hydrogen peroxide (R00277, EC 1.4.3.5). Catalysed by pyridoxamine 5'-phosphate oxidase: Pnpo.
- Pyridoxamine <=> Pyridoxal. Pyridoxamine + H2O + Oxygen <=> Pyridoxal + Ammonia + Hydrogen peroxide (R01710, EC 1.4.3.5). Catalysed by pyridoxamine 5'-phosphate oxidase: Pnpo.
- Pyridoxamine => Pyridoxamine phosphate. ATP + Pyridoxamine <=> ADP + Pyridoxamine phosphate (R02493, EC 2.7.1.35). Catalysed by pyridoxine kinase: Pdxk.
- Pyridoxamine phosphate => Pyridoxamine. Pyridoxamine + Orthophosphate <=> Pyridoxamine phosphate + H2O (R02494, EC 3.1.3.74). Catalysed by pyridoxal phosphate phosphatase PHOSPHO2: 110993710.
